RNA polymerase - Mycoplasmopsis gallopavonis
KEGG pathway mgal03020
Organism: Mycoplasmopsis gallopavonis (Prokaryotes > Bacteria > Mycoplasmatota > Mycoplasmopsis)
The steps and any description are KEGG's general ones. This genome's genes are matched to them by orthology.
Class: Genetic Information Processing > Transcription

## Genes
* rpoA (NCTC10186_00737): DNA-directed RNA polymerase subunit alpha [K03040; EC 2.7.7.6]
* rpoB (NCTC10186_00141): DNA-directed RNA polymerase subunit beta [K03043; EC 2.7.7.6]
* rpoC (NCTC10186_00142): DNA-directed RNA polymerase subunit beta' [K03046; EC 2.7.7.6]
